A KEGG organism pathway
Organism: Fulmarus glacialis (Northern fulmar) (Eukaryotes > Animals > Birds > other Neoaves)
Projected from a reference pathway through KEGG orthologs, so not all of it need apply to this organism.

Genes
- SMARCA5 (104070173): SWI/SNF-related matrix-associated actin-dependent regulator of chromatin subfamily A member 5 [K11654; EC 5.6.2.-]
- BAZ1A (104081823): bromodomain adjacent to zinc finger domain protein 1A [K11655]
- BAZ1B (104073469): LOW QUALITY PROTEIN: tyrosine-protein kinase BAZ1B [K11658]
- 104080695: LOW QUALITY PROTEIN: bromodomain adjacent to zinc finger domain protein 2B-like [K26167]
- CHRAC1 (104071771): chromatin accessibility complex protein 1 [K11656]
- POLE3 (104070599): DNA polymerase epsilon subunit 3 [K02326; EC 2.7.7.7]
- RSF1 (104083818): LOW QUALITY PROTEIN: remodeling and spacing factor 1 [K11657]
- SMARCA1 (104080734): probable global transcription activator SNF2L1 [K11727; EC 5.6.2.-]
- 104075246: nucleosome-remodeling factor subunit BPTF-like [K11728]
- RBBP4 (104080761): histone-binding protein RBBP4 [K10752]
- 104081749: histone-binding protein RBBP7 [K11659]
- CHD4 (104082808): LOW QUALITY PROTEIN: chromodomain-helicase-DNA-binding protein 4 [K11643; EC 5.6.2.-]
- HDAC1 (104070651): histone deacetylase 1 [K06067; EC 3.5.1.98]
- HDAC2 (104079532): histone deacetylase 2 [K06067; EC 3.5.1.98]
- 104080035: methyl-CpG-binding domain protein 2 [K11590]
- MBD3 (104078457): methyl-CpG-binding domain protein 3 [K11591]
- 104074383: metastasis-associated protein MTA1-like [K11660]
- MTA3 (104077757): metastasis-associated protein MTA3 [K11660]
- 104083899: metastasis-associated protein MTA1-like [K11660]
- GATAD2B (104073352): transcriptional repressor p66-beta [K23194]
- GATAD2A (104074007): LOW QUALITY PROTEIN: transcriptional repressor p66-alpha [K23194]
- PHF6 (104080251): PHD finger protein 6 [K23310]
- CDK2AP1 (104083537): cyclin-dependent kinase 2-associated protein 1 isoform X1 [K26454]
- SMARCB1 (104081281): SWI/SNF-related matrix-associated actin-dependent regulator of chromatin subfamily B member 1 [K11648]
- SMARCC1 (104077610): SWI/SNF complex subunit SMARCC1 [K11649]
- SMARCD2 (104075054): SWI/SNF-related matrix-associated actin-dependent regulator of chromatin subfamily D member 2 [K11650]
- 104077835: SWI/SNF-related matrix-associated actin-dependent regulator of chromatin subfamily D member 1 [K11650]
- 104080068: SWI/SNF-related matrix-associated actin-dependent regulator of chromatin subfamily D member 3 [K11650]
- SMARCE1 (104083569): LOW QUALITY PROTEIN: SWI/SNF-related matrix-associated actin-dependent regulator of chromatin subfamily E member 1 [K11651]
- 104072104: actin, cytoplasmic type 5 isoform X1 [K05692]
- ACTB (104075348): actin, cytoplasmic 1 [K05692]
- 104081166: actin, cytoplasmic 1 isoform X1 [K05692]
- ACTL6A (104071367): actin-like protein 6A [K11340]
- BCL7A (104071634): B-cell CLL/lymphoma 7 protein family member A [K25605]
- BCL7B (104079900): B-cell CLL/lymphoma 7 protein family member B [K25605]
- SS18L1 (104071236): calcium-responsive transactivator isoform X1 [K15623]
- SS18 (104084032): protein SSXT [K15623]
- ARID1A (104077942): AT-rich interactive domain-containing protein 1A [K11653]
- 104079986: zinc finger protein DPF3-like [K22198]
- DPF2 (104075138): zinc finger protein ubi-d4 [K13196]
- ARID2 (104084314): LOW QUALITY PROTEIN: AT-rich interactive domain-containing protein 2 [K11765]
- 104080791: LOW QUALITY PROTEIN: protein polybromo-1-like [K11757]
- BRD7 (104077548): LOW QUALITY PROTEIN: bromodomain-containing protein 7 [K11723]
- PHF10 (104071195): PHD finger protein 10 isoform X1 [K22197]
- BRD9 (104069453): bromodomain-containing protein 9 [K22184]
- BICRAL (104073884): GLTSCR1-like protein [K25613]
- INO80 (104074051): LOW QUALITY PROTEIN: DNA helicase INO80 [K11665; EC 5.6.2.-]
- INO80C (104083297): LOW QUALITY PROTEIN: INO80 complex subunit C [K11667]
- INO80D (104079032): INO80 complex subunit D [K11668]
- NFRKB (104078639): nuclear factor related to kappa-B-binding protein [K11671]
- UCHL5 (104079018): ubiquitin carboxyl-terminal hydrolase isozyme L5 [K05610; EC 3.4.19.12]
- RUVBL1 (104070277): ruvB-like 1 [K04499; EC 5.6.2.4]
- ACTR5 (104083149): actin-related protein 5 [K11672]
- ACTR8 (104069838): actin-related protein 8 [K11673]
- DMAP1 (104081911): DNA methyltransferase 1-associated protein 1 [K11324]
- YEATS4 (104070828): YEATS domain-containing protein 4 [K11341]
- 104069427: histone H2A.J [K11251]
- 104070967: core histone macro-H2A.2 isoform X1 [K11251]
- 104074164: core histone macro-H2A.1 isoform X1 [K11251]
- 104080395: histone H2A-beta, sperm-like [K11251]
- 104080396: histone H2A-beta, sperm-like [K11251]
- 104082486: histone H2A.V-like [K11251]
- 104083712: histone H2A.Z [K11251]
- ACTR6 (104073553): actin-related protein 6 [K11662]
- 104083462: LOW QUALITY PROTEIN: E1A-binding protein p400-like [K11320; EC 5.6.2.-]
- TRRAP (104081011): transformation/transcription domain-associated protein [K08874]
- MORF4L1 (104071375): mortality factor 4-like protein 1 isoform X1 [K11339]
- MRGBP (104069509): MRG/MORF4L-binding protein [K11343]
- BRD8 (104073916): bromodomain-containing protein 8 [K11321]
- ING3 (104072844): inhibitor of growth protein 3 [K11319]
- EPC2 (104070861): enhancer of polycomb homolog 2 [K11322]
- EPC1 (104078988): enhancer of polycomb homolog 1 isoform X1 [K11322]
- MEAF6 (104070350): chromatin modification-related protein MEAF6 [K11344]
- 104076755: chromatin modification-related protein MEAF6-like [K11344]

This pathway is ATP-dependent chromatin remodeling - Fulmarus glacialis (Northern fulmar).
KEGG pathway fga03082
Class: Genetic Information Processing > Chromosome
